AGORA2 Bacteroides cellulosilyticus ERR2221326: CoA synthesis
Organism: Bacteroides cellulosilyticus ERR2221326
10 reactions and 9 genes.

1. acyl-carrier protein synthase, EC 2.7.8.7
   apoprotein + CoA => acyl carrier protein + H+ + adenosine 3,5-bismonophosphate(4-)  (cytosol)

2. 3-methyl-2-oxobutanoate hydroxymethyltransferase, EC 2.1.2.11
   3-methyl-2-oxobutanoate + H2O + 5,10-Methylenetetrahydrofolate => 2-Dehydropantoate + 5,6,7,8-Tetrahydrofolate  (cytosol)
   Genes: ERR2221326.contigs.RAST.CDS.2278

3. 2 dehydropantoate 2 reductase, EC 1.1.1.169
   2-Dehydropantoate + H+ + NADPH <=> NADP+ + (R)-Pantoate  (cytosol)
   Genes: ERR2221326.contigs.RAST.CDS.4719 or ERR2221326.contigs.RAST.CDS.4867

4. pantothenate synthase, EC 6.3.2.1
   beta-alanine + ATP + (R)-Pantoate => AMP + H+ + (R)-Pantothenate + Diphosphate  (cytosol)
   Genes: ERR2221326.contigs.RAST.CDS.651

5. Pantothenate Kinase, EC 2.7.1.33
   ATP + (R)-Pantothenate => D-4-Phosphopantothenate + ADP + H+  (cytosol)
   Genes: ERR2221326.contigs.RAST.CDS.3355 or ERR2221326.contigs.RAST.CDS.1256

6. Phosphopantothenate-Cysteine Ligase, EC 6.3.2.-, 6.3.2.5
   D-4-Phosphopantothenate + ATP + L-cysteine => N-((R)-4-Phosphopantothenoyl)-L-cysteine + AMP + H+ + Diphosphate  (cytosol)
   Genes: ERR2221326.contigs.RAST.CDS.2270

7. Phosphopantothenoylcysteine Decarboxylase, EC 4.1.1.36
   N-((R)-4-Phosphopantothenoyl)-L-cysteine + H+ => CO2 + Pantetheine 4-phosphate  (cytosol)
   Genes: ERR2221326.contigs.RAST.CDS.2270 and ERR2221326.contigs.RAST.CDS.2270

8. Phosphopantetheine Adenylyltransferase (Ec 2.7.7.3)
   ATP + H+ + Pantetheine 4-phosphate => Dephospho-CoA + Diphosphate  (cytosol)
   Genes: ERR2221326.contigs.RAST.CDS.3225

9. Dephospho Coenzyme A Kinase, EC 2.7.1.24
   ATP + Dephospho-CoA => ADP + CoA + H+  (cytosol)
   Genes: ERR2221326.contigs.RAST.CDS.2849

10. (R)-4-Phosphopantothenate:L-Cysteine Ligase Ec:6.3.2.5
   D-4-Phosphopantothenate + CTP + L-cysteine => N-((R)-4-Phosphopantothenoyl)-L-cysteine + CMP + H+ + Diphosphate  (cytosol)
   Genes: ERR2221326.contigs.RAST.CDS.2270

Genes: ERR2221326.contigs.RAST.CDS.2849, ERR2221326.contigs.RAST.CDS.4719, ERR2221326.contigs.RAST.CDS.4867, ERR2221326.contigs.RAST.CDS.2278, ERR2221326.contigs.RAST.CDS.651, ERR2221326.contigs.RAST.CDS.3355, ERR2221326.contigs.RAST.CDS.1256, ERR2221326.contigs.RAST.CDS.2270, ERR2221326.contigs.RAST.CDS.3225